L-proline degradation into L-glutamate in Alterirhizorhabdus solaris

Class: Amino-acid degradation. Proteins placed by automatic annotation (unreviewed entries).

Sub-pathway: L-glutamate from L-proline
Step 2 of 2: L-glutamate gamma-semialdehyde dehydrogenase (EC 1.2.1.88); proline dehydrogenase (EC 1.5.5.2). Genes: putA (FOY91_11150, A0A558R3E1)
  L-glutamate 5-semialdehyde + NAD(+) + H2O = L-glutamate + NADH + 2 H(+) [RHEA:30235]
  L-proline + a quinone = (S)-1-pyrroline-5-carboxylate + a quinol + H(+) [RHEA:23784]
